Glyoxylate cycle in Pontibacterium sinense

Class: Carbohydrate metabolism. Proteins placed by automatic annotation (unreviewed entries).

Sub-pathway: (S)-malate from isocitrate
Step 2 of 2: malate synthase (EC 2.3.3.9). Genes: glcB (IOQ59_00985, A0A8J7FA45)
  glyoxylate + acetyl-CoA + H2O = (S)-malate + CoA + H(+) [RHEA:18181]
